A KEGG organism pathway
Organism: Mycoavidus sp. B2-EB (Prokaryotes > Bacteria > Betaproteobacteria > Mycoavidus)
The steps and any description are KEGG's general ones. This genome's genes are matched to them by orthology.

## Reactions
L-Aspartate => 4-Phospho-L-aspartate. ATP + L-Aspartate <=> ADP + 4-Phospho-L-aspartate (R00480, EC 2.7.2.4). Catalysed by aspartate kinase: ask (MPB2EB_0886).
Pyruvate + L-Aspartate 4-semialdehyde => (2S,4S)-4-Hydroxy-2,3,4,5-tetrahydrodipicolinate. L-Aspartate 4-semialdehyde + Pyruvate <=> (2S,4S)-4-Hydroxy-2,3,4,5-tetrahydrodipicolinate + H2O (R10147, EC 4.3.3.7). Catalysed by 4-hydroxy-tetrahydrodipicolinate synthase: dapA (MPB2EB_0736).
(2S,4S)-4-Hydroxy-2,3,4,5-tetrahydrodipicolinate => 2,3,4,5-Tetrahydrodipicolinate. 2,3,4,5-Tetrahydrodipicolinate + NAD+ + H2O <=> (2S,4S)-4-Hydroxy-2,3,4,5-tetrahydrodipicolinate + NADH + H+ (R04198, EC 1.17.1.8). Catalysed by 4-hydroxy-tetrahydrodipicolinate reductase: dapB (MPB2EB_1387).
(2S,4S)-4-Hydroxy-2,3,4,5-tetrahydrodipicolinate => 2,3,4,5-Tetrahydrodipicolinate. 2,3,4,5-Tetrahydrodipicolinate + NADP+ + H2O <=> (2S,4S)-4-Hydroxy-2,3,4,5-tetrahydrodipicolinate + NADPH + H+ (R04199, EC 1.17.1.8). Catalysed by 4-hydroxy-tetrahydrodipicolinate reductase: dapB.

## Other genes on the map
asd (MPB2EB_1261): aspartate-semialdehyde dehydrogenase [K00133; EC 1.2.1.11]

The pathway described above: Monobactam biosynthesis - Mycoavidus sp. B2-EB
KEGG pathway myco00261
Class: Metabolism > Biosynthesis of other secondary metabolites
